EMBL GEMs Deferrisoma camini S3R1: Pyruvate metabolism
Organism: Deferrisoma camini S3R1
5 reactions and 8 genes.
The model file names no subsystems; reactions are grouped by the subsystem or pathway that their identifiers have in BiGG, VMH, KEGG or MetaCyc, so a group may be only a fragment of its pathway.

- Acetate + ATP + CoA -> Acetyl-CoA + AMP + Diphosphate in the cytosol. Acetyl-CoA synthetase (EC 6.2.1.1), encoded by WP_025321250.1 or WP_025323705.1 or WP_025324094.1.
- Ethanol + NAD+ <-> Acetaldehyde + H+ + NADH in the cytosol. Alcohol dehydrogenase (ethanol) (EC 1.1.1.71), encoded by WP_029733413.1.
- L-Lactate <-> D-Lactate in the cytosol. Lactate racemase (EC 5.1.2.1), encoded by WP_025324426.1.
- H+ + Oxaloacetate -> CO2 + Pyruvate in the cytosol. Oxaloacetate decarboxylase (EC 4.1.1.3), encoded by WP_025323734.1 or (WP_025323734.1 and WP_025323738.1).
- CoA + 2 Flavodoxin semi oxidized + Pyruvate -> Acetyl-CoA + CO2 + 2 Flavodoxin reduced + H+ in the cytosol. Pyruvate synthase, encoded by WP_025321656.1.

Genes: WP_025321250.1, WP_025323705.1, WP_025324094.1, WP_029733413.1, WP_025324426.1, WP_025323734.1, WP_025323738.1, WP_025321656.1